Purine nucleoside salvage in Candidatus Electronema aureum

Class: Purine metabolism. Proteins placed by automatic annotation (unreviewed entries).

Other members. Genes: CDV28_11916 (A0A521G102)
